5-phospho-alpha-D-ribose 1-diphosphate biosynthesis in [Clostridium] ultunense Esp

Class: Metabolic intermediate biosynthesis. Proteins placed by automatic annotation (unreviewed entries).

Sub-pathway: 5-phospho-alpha-D-ribose 1-diphosphate from D-ribose 5-phosphate (route I)
Step 1 of 1: ribose-phosphate diphosphokinase (EC 2.7.6.1). Genes: prs (CUESP1_3076, M1ZGH2)
  D-ribose 5-phosphate + ATP = 5-phospho-alpha-D-ribose 1-diphosphate + AMP + H(+) [RHEA:15609]
